# Vesicle trafficking > endocytic trafficking > ESCRT-mediated sorting > ESCRT-II complex > component VPS22

Organism: Oryza sativa ssp. indica
Source: MapMan bin assignment (PLAZA 5.0)

Genes assigned to this bin (1):
- OsR498G1120699900.01

Identifier: 22.4.1.2.1
Parent bin: Vesicle trafficking > endocytic trafficking > ESCRT-mediated sorting > ESCRT-II complex
